Other types of O-glycan biosynthesis - Zerene cesonia (dogface butterfly)
KEGG pathway zce00514
Organism: Zerene cesonia (dogface butterfly) (Eukaryotes > Animals > Insects > Lepidoptera)
Projected from a reference pathway through KEGG orthologs, so not all of it need apply to this organism.
Class: Metabolism > Glycan biosynthesis and metabolism

Reactions
- UDP-alpha-D-galactose + Procollagen 5-hydroxy-L-lysine <=> UDP + 5-(D-Galactosyloxy)-L-lysine-procollagen (R03380, EC 2.4.1.50). Catalysed by collagen beta-1,O-galactosyltransferase: Cap-d3 (119835862).
- UDP-N-acetyl-D-galactosamine + [Protein]-L-serine <=> UDP + Tn antigen (R05907, EC 2.4.1.41). Catalysed by polypeptide N-acetylgalactosaminyltransferase: Pgant9 (119830886), 119830939, 119833452, 119834457, Pgant7 (119834553), Pgant35A (119835462), Pgant5 (119839902), 119840059.
- UDP-D-galactose + Tn antigen <=> UDP + Thomsen-Friedenreich antigen (R05908, EC 2.4.1.122). Catalysed by glycoprotein-N-acetylgalactosamine 3-beta-galactosyltransferase: C1GalTA (119830789).
- Dolichyl phosphate D-mannose + [Protein]-L-serine <=> Dolichyl phosphate + G13027 (R07620, EC 2.4.1.109). Catalysed by dolichyl-phosphate-mannose-protein mannosyltransferase: twisted (119828536), rt (119840900).
- UDP-D-xylose + G13051 <=> UDP + G03532 (R09290, EC 2.4.2.42). Catalysed by UDP-D-xylose:beta-D-glucoside alpha-1,3-D-xylosyltransferase: shams (119828824).
- GDP-L-fucose + [Protein]-L-serine <=> GDP + G13052 (R09295, EC 2.4.1.221). Catalysed by peptide-O-fucosyltransferase: pofut1 (119828313), pofut2 (119838979).
- UDP-N-acetyl-D-glucosamine + G13052 <=> UDP + G13053 (R09296, EC 2.4.1.222). Catalysed by fringe: Fng (119835035).
- UDP-N-acetyl-D-glucosamine + [Protein]-L-serine <=> UDP + G12573 (R09304, EC 2.4.1.255). Catalysed by protein O-GlcNAc transferase: sxc (119834122), 119835893; EGF domain-specific O-GlcNAc transferase: Eogt (119828663), 119831354.
- UDP-D-glucose + [Protein]-L-serine <=> UDP + G13051 (R09315, EC 2.4.1.376). Catalysed by EGF-domain serine glucosyl/xylosyltransferase: 119829988.
- UDP-D-glucose + G13052 <=> UDP + G10981 (R09316, EC 2.4.1.-). Catalysed by UDP-glucose:O-linked fucose beta-1,3-glucosyltransferase: 119835295.

Other genes on the map
- FucTB (119832192): alpha-(1,3)-fucosyltransferase 10 [K09669; EC 2.4.1.221]
